Regulon: LOC107432650 targets (part 1 of 3)
Species: Ziziphus jujuba
Database: PlantRegMap
Product: MADS-box protein SOC1
Method: promoter motif matches that lie in conserved elements or pass the FunTFBS conservation filter

Targets with a functional binding site (FunTFBS) (1847):
LOC107433856, LOC107429186, LOC107414928, LOC107404418, LOC107418996, LOC107417678, LOC107431213, LOC107404796, LOC107421560, LOC107435590, LOC107417017, LOC107407102, LOC107404196, LOC107427493, LOC107414197, LOC107426645, LOC107427559, LOC107417208, LOC107407113, LOC107420749, LOC107404346, LOC107405243, LOC107413676, LOC107417007, LOC107412463,
LOC107403920, LOC107419776, LOC107427743, LOC107406794, LOC107425819, LOC107411052, LOC107417741, LOC107431360, LOC107417663, LOC107425822, LOC107411966, LOC107434711, LOC107434097, LOC107416673, LOC107406109, LOC107406757, LOC107426336, LOC107423814, LOC107412711, LOC107419979, LOC107433564, LOC107411431, LOC107425363, LOC107414017, LOC107420013,
LOC107404795, LOC107416324, LOC107432630, LOC107433511, LOC107416743, LOC107412085, LOC107417555, LOC107420012, LOC107405154, LOC107420962, LOC107412850, LOC107431471, LOC107426644, LOC107428373, LOC107425364, LOC107416115, LOC107421725, LOC107429668, LOC107429304, TRNAG-CCC, LOC107435345, LOC107430308, LOC107411960, LOC107418346, LOC107429255,
LOC107431200, LOC107410762, LOC107418617, LOC107417668, LOC107431615, LOC107415705, LOC107413782, LOC107403762, LOC107411073, LOC107427347, LOC107425658, LOC107424687, LOC107406012, LOC107419363, LOC107406464, LOC107435002, LOC107412142, LOC107427744, LOC107417337, LOC107420789, LOC107430227, LOC107428978, LOC107412211, LOC107412521, LOC107435495,
LOC107422232, LOC107422450, LOC107415132, LOC107419328, LOC107430905, LOC107427836, LOC107422631, LOC107405973, LOC107429442, LOC107426518, LOC107411107, LOC107434704, LOC107410507, LOC107411878, LOC107427144, LOC107423166, LOC107406611, LOC107420803, LOC107423946, LOC107403848, LOC107422912, LOC107407373, LOC107406461, LOC107431167, LOC107420596,
LOC107416840, LOC107422972, LOC107415685, LOC107406699, LOC107428773, LOC107419125, LOC107429072, LOC107415070, LOC107413022, LOC107433071, LOC107426327, LOC107423825, LOC107423538, LOC107423573, LOC107426832, LOC107415421, LOC107422803, LOC107412739, LOC107421661, LOC107418691, LOC107426770, LOC107423843, LOC107421838, LOC107406908, LOC107422207,
LOC107407427, LOC107422837, LOC107425587, LOC107429254, LOC107426383, LOC107423274, LOC107430044, LOC107413345, LOC107422517, LOC107434332, LOC107432583, LOC107428496, LOC107414423, LOC107419831, LOC107405818, LOC107423847, LOC107415056, LOC107419473, LOC107434419, LOC107429837, LOC107413122, LOC107421562, LOC107413637, LOC107413790, LOC107417971,
LOC107413865, LOC107428258, LOC107431443, LOC107415392, LOC107417999, LOC107416581, LOC107417648, LOC107406257, LOC107414892, LOC107418860, LOC107424699, LOC107417253, LOC107412763, LOC107431030, LOC107427025, LOC107429491, LOC107412641, LOC107416677, LOC107430644, LOC107435193, LOC107425244, LOC107430432, LOC107406515, LOC107404527, LOC107424067,
LOC107415440, LOC107417662, LOC107432272, LOC107419767, LOC107429424, LOC107403549, LOC107424988, LOC107413850, LOC107403406, LOC107428691, LOC107415945, LOC107411974, LOC107417406, LOC107428968, LOC107435299, LOC107427756, LOC107425656, LOC107414340, LOC107410506, LOC107414796, LOC107420306, TRNAG-GCC, LOC107422132, LOC107410462, LOC107434604,
LOC107432819, LOC107426230, LOC107434763, LOC107432006, LOC107429139, LOC107430850, LOC107411117, LOC107430559, LOC107417083, LOC107407064, LOC107418587, LOC107435425, LOC107416872, LOC107406664, LOC107425575, LOC107405177, LOC107407654, LOC107426864, LOC107424558, LOC107425122, LOC107429982, LOC107411177, LOC107413646, LOC107418265, LOC107432151,
LOC107420903, LOC107423463, LOC107414341, LOC107415660, LOC107420192, LOC107411780, LOC107411173, LOC107416375, LOC107403899, LOC107407463, LOC107413897, LOC107430583, LOC107433878, LOC107432555, LOC107433450, LOC107426224, LOC107414602, LOC107433963, LOC107415700, LOC107404607, LOC107429281, LOC107411004, LOC107416352, LOC107429059, LOC107425634,
LOC107413157, LOC107430706, LOC107429834, LOC107427024, LOC107428423, LOC107426415, LOC107415654, LOC107419203, LOC107420321, LOC107406420, LOC107426133, LOC107412073, LOC107406318, LOC107415480, LOC107413788, LOC107433579, LOC107421115, LOC107435057, LOC107406673, LOC107406801, LOC107407434, LOC107414074, LOC107404215, LOC107418989, LOC107425504,
LOC107410384, LOC107422643, LOC107405774, LOC107430324, LOC107429787, LOC107429512, LOC107422933, LOC107435600, LOC107416839, LOC107426440, LOC107418410, LOC107411870, LOC107432501, LOC107419660, LOC107410914, LOC107405414, LOC107429467, LOC107425625, LOC107421831, LOC107425385, LOC107421748, LOC107419650, LOC107414099, TRNAR-UCU, LOC107434240,
LOC107406089, LOC107403895, LOC107413447, LOC107423602, LOC107411385, LOC107406485, LOC107418213, LOC107418239, LOC107405320, LOC107431231, LOC107425333, LOC107417606, LOC107434244, LOC107418731, LOC107410267, LOC107410278, LOC107435329, LOC107411543, LOC107406404, LOC107406805, LOC107429789, LOC107428008, LOC107425944, LOC107425880, LOC107430392,
LOC107424159, LOC107414277, LOC107424444, LOC107430496, LOC107410961, LOC107426376, LOC107429822, LOC107411227, LOC107413826, LOC107410244, TRNAS-AGA, LOC107425753, LOC107414803, LOC107420026, LOC107434999, LOC107404170, LOC107430612, LOC107411108, LOC107428671, LOC107413811, LOC107407577, LOC107427221, LOC107426979, LOC107431272, LOC107422554,
LOC107417165, LOC107429113, LOC107414192, LOC107431931, LOC107407081, LOC107414714, LOC107429260, LOC107418704, LOC107407188, LOC107413433, LOC107425529, LOC107434857, LOC107420481, LOC107404889, LOC107435213, LOC107407934, LOC107431204, LOC107434200, LOC107430269, LOC107417066, LOC107426216, LOC107407396, LOC107417152, LOC107403770, LOC107405694,
LOC107429902, LOC107411805, LOC107428701, LOC107424180, LOC107435105, LOC107422175, LOC107428351, LOC107404712, LOC107417489, LOC107406742, LOC107426250, LOC107406539, LOC107419222, LOC107411975, LOC107415449, LOC107407592, LOC107422394, LOC107410910, LOC107427046, LOC107435653, LOC107405966, LOC107431635, LOC107427385, LOC107415149, LOC107422723,
LOC107417859, LOC107417409, LOC107429149, LOC107406975, LOC107407586, LOC107432802, LOC107433639, LOC107404242, LOC107415616, LOC107404138, LOC107429061, LOC107418942, LOC107427160, LOC107423646, LOC107405583, LOC107435774, LOC107430368, LOC107414653, LOC107419750, LOC107429248, LOC107421751, LOC107422557, LOC107419509, LOC107422303, LOC107426917,
LOC107425164, LOC107424148, LOC107404732, LOC107429177, LOC107419178, LOC107429329, LOC107412529, LOC107421795, LOC107407376, LOC107414415, LOC107435708, LOC107418289, LOC107412161, LOC107425405, LOC107420276, LOC107434427, LOC107431723, LOC107414270, LOC107432176, LOC107431315, LOC107416238, LOC107426778, LOC107432384, LOC107407430, LOC107411697,
LOC107406733, LOC107417304, LOC107435455, LOC107421870, LOC107424189, LOC107434130, LOC107418772, LOC107432526, LOC107412197, LOC107434749, LOC107429585, LOC107425153, LOC107422307, LOC107420028, LOC107413802, TRNAT-CGU, LOC107405188, TRNAD-GUC, LOC107421086, LOC107416235, LOC107403477, LOC107414001, LOC107413781, LOC107433065, LOC107406070,
LOC107405090, LOC107432421, LOC107420108, LOC107423393, LOC107416592, LOC107429332, LOC107413724, LOC107433361, LOC107404325, LOC107421550, LOC107427827, LOC107426611, LOC107414878, LOC107412919, LOC107424539, LOC107435972, LOC107428491, LOC107434170, LOC107406203, LOC107431536, LOC107421009, LOC107425685, LOC107406198, LOC107420095, LOC107433403,
LOC107434826, LOC107408867, LOC107435781, LOC107432198, LOC107431543, LOC107413654, LOC107405185, LOC107411243, LOC107413100, LOC107420128, LOC107429130, LOC107432049, LOC107404189, LOC107427890, LOC107414040, LOC107427786, LOC107416340, LOC107431942, LOC107421396, LOC107428632, LOC107414527, LOC107412813, LOC107403749, LOC107431778, LOC107425450,
LOC107411942, LOC107427142, LOC107413193, LOC107417298, LOC107413428, LOC107413412, LOC107427484, LOC107406504, LOC107433383, LOC107427959, LOC107412114, LOC107417657, LOC107406434, LOC107422876, LOC107403783, LOC107428028, LOC107423395, LOC107425758, LOC107435750, LOC107434969, LOC107425537, LOC107419534, LOC107434671, LOC107411520, LOC107413796,
LOC107406063, LOC107418384, LOC107405453, LOC107419232, LOC107416422, LOC107430707, LOC107432935, LOC107430577, LOC107423453, LOC107427167, LOC107413770, LOC107435069, LOC107426930, LOC107430777, LOC107419093, LOC107413294, LOC107423273, LOC107420584, LOC107411425, LOC107417481, LOC107429871, LOC107405945, LOC107431208, LOC107419066, TRNAL-AAG,
LOC107423622, LOC107423845, LOC107414951, LOC107403865, LOC107420860, LOC107404246, LOC107428851, LOC107420764, LOC107408244, LOC107414306, LOC107403431, LOC107431932, LOC107416587, LOC107423936, LOC107411261, LOC107422636, LOC107406235, LOC107435143, LOC107423921, LOC107405291, LOC107417102, LOC107431855, LOC107420603, LOC107423055, LOC107435949,
LOC107411675, LOC107421539, LOC107411722, LOC107412471, LOC107418873, LOC107413716, LOC107416274, LOC107420960, LOC107433140, LOC107407420, LOC107410401, LOC107426743, LOC107435132, LOC107403266, LOC107412621, LOC107421903, LOC107415640, LOC107434978, LOC107411398, LOC107416817, LOC107421322, LOC107406339, LOC107406370, LOC107418831, LOC107434324,
LOC107435585, LOC107406147, LOC107417880, LOC107431010, LOC107426665, LOC107433474, LOC107403476, LOC107421448, TRNAF-GAA, LOC107405884, LOC107432958, LOC107412691, LOC107414361, LOC107430916, LOC107405198, LOC107413455, LOC107407581, LOC107422600, LOC107405635, LOC107422180, LOC107412714, LOC107434098, LOC107403358, LOC107406169, LOC107422612,
LOC107425929, LOC107404248, LOC107419846, LOC107413218, LOC107423552, LOC107412248, LOC107418463, LOC107413171, LOC107403597, LOC107431596, LOC107413223, LOC107431502, LOC107421793, LOC107407144, LOC107425253, LOC107435421, LOC107417815, LOC107425996, LOC107416982, LOC107429893, LOC107416139, LOC107430719, LOC107428403, LOC107419381, LOC107421329,
LOC107418308, LOC107406581, LOC107427598, LOC107434034, LOC107430649, LOC107403644, LOC107428847, LOC107423715, LOC107427795, LOC107413750, LOC107424515, LOC107422165, LOC107407550, LOC107423541, LOC107405501, TRNAA-UGC, LOC107406828, LOC107404163, LOC107425361, LOC107426170, LOC107403943, LOC107403924, LOC107421384, LOC107422794, LOC107426442,
LOC107411861, LOC107429923, LOC107432380, LOC107406920, LOC107431362, LOC107412530, LOC107435617, LOC107430218, LOC107426893, LOC107408166, LOC107417888, LOC107423323, LOC107429118, LOC107424462, LOC107406661, LOC107406990, LOC107429081, LOC107425144, LOC107406155, LOC107417866, LOC107403251, LOC107411095, LOC107413011, LOC107405668, LOC107430914,
LOC107404690, LOC107405010, LOC107430727, LOC107404703, LOC107414005, LOC107430876, LOC107403542, LOC107429452, LOC107429621, LOC107406058, LOC107416179, LOC107434567, LOC107421125, LOC107406984, LOC107433534, LOC107426466, LOC107414669, LOC107412343, LOC107426287, LOC107414276, LOC107420274, LOC107421864, LOC107408468, LOC107430506, LOC107426804,
LOC107421495, LOC107410649, LOC107433056, LOC107428757, LOC107407614, LOC107418034, LOC107429371, LOC107425622, LOC107420079, LOC107430801, LOC107412016, LOC107407599, LOC107404420, LOC107414025, LOC107407178, LOC107406728, LOC107432190, LOC107418142, LOC107429719, LOC107406764, LOC107404000, LOC107410864, LOC107406256, LOC107430891, LOC107411833,
LOC107410557, LOC107419264, LOC107419338, LOC107429454, LOC107427864, LOC107430515, LOC107404739, LOC107413376, LOC107421913, LOC107425107, LOC107418140, LOC107410711, LOC107404333, LOC107434877, LOC107429206, LOC107421394, LOC107412394, LOC107406582, LOC107432441, LOC107423202, LOC107425295, LOC107414811, LOC107417631, LOC107432597, LOC107415100,
LOC107413116, LOC107429533, LOC107404720, LOC107424783, LOC107425360, LOC107424336, LOC107405193, LOC107413626, LOC107435134, LOC107421676, LOC107423267, LOC107406857, LOC107420264, LOC107421188, LOC107413246, LOC107417858, LOC107415460, LOC107433510, LOC107418549, LOC107431949, LOC107427259, LOC107407393, LOC107412316, LOC107433002, LOC107434790,
LOC107417918, LOC107405379, LOC107416007, LOC107431320, LOC107429519, LOC107418430, LOC107426683, LOC107411469, LOC107434892, LOC107428508, LOC107415701, LOC107432383, LOC107430541, LOC107433854, LOC107429000, LOC107404676, LOC107432450, LOC107432336, LOC107434373, LOC107411259, LOC107434733, LOC107421445, LOC107404382, LOC107405810, LOC107421492,
LOC107433055, LOC107432391, LOC107425228, LOC107413893, LOC107403844, LOC107403394, LOC107419418, LOC107419671, LOC107424852, LOC107404061, LOC107432226, LOC107403691, LOC107432218, LOC107431226, LOC107415572, LOC107424556, LOC107405584, LOC107434082, LOC107431626, LOC107431611, LOC107419080, LOC107404520, LOC107412075, LOC107428374, LOC107422799,
LOC107413627, LOC107423172, LOC107430032, LOC107424264, LOC107405887, LOC107434670, LOC107406988, LOC107418700, LOC107417179, LOC107430625, LOC107405121, LOC107421053, LOC107431707, LOC107417490, LOC107417289, LOC107404120, LOC107435079, TRNAH-GUG, LOC107416136, LOC107432253, LOC107435363, LOC107434851, LOC107428246, LOC107418180, LOC107434217,
LOC107413154, LOC107403319, LOC107430695, LOC107405055, LOC107425568, LOC107407120, LOC107426829, LOC107425602, LOC107406071, LOC107415955, LOC107424406, LOC107404587, LOC107432213, LOC107430243, LOC107432573, LOC107427811, LOC107427529, LOC107435819, LOC107431826, LOC107420849, LOC107430143, LOC107422100, LOC107412847, LOC107435582, LOC107429550,
LOC107427021, LOC107428378, LOC107411767, LOC107403862, LOC107427501, LOC107427915, LOC107427148, LOC107406637, LOC107431125, LOC107418397, LOC107405139, LOC107431207, LOC107412632, LOC107415329, LOC107427656, LOC107414479, LOC107411551, LOC107404239, LOC107429463, LOC107407476, LOC107419244, LOC107435836, LOC107411514, LOC107425796, TRNAM-CAU,
LOC107403601, LOC107406320, LOC107407109, LOC107431682, LOC107434237, LOC107432113, LOC107415146, LOC107430565, LOC107429274, LOC107432214, LOC107424461, LOC107429074, LOC107411231, LOC107420794, LOC107415708, LOC107407666, LOC107427393, LOC107424675, LOC107419376, LOC107424365, LOC107419216, LOC107406054, LOC107427051, LOC107416690, LOC107428845,
LOC107434740, LOC107406313, LOC107406038, LOC107434600, LOC107431624, LOC107421840, LOC107430006, LOC107421352, LOC107427995, LOC107430377, LOC107415389, LOC107419634, TRNAP-UGG, LOC107420395, LOC107434071, LOC107410712, LOC107405187, LOC107429554, LOC107425435, LOC107413066, LOC107417615, LOC107411745, LOC107422621, LOC107410604, LOC107432807,
LOC107405880, LOC107416455, LOC107411379, LOC107418534, LOC107429542, LOC107430159, LOC107432277, LOC107416778, LOC107412017, LOC107429483, LOC107421763, LOC107407133, LOC107430849, LOC107424110, LOC107423204, LOC107431195, LOC107435820, LOC107418528, LOC107434942, LOC107430046, LOC107433480, LOC107416199, LOC107411415, LOC107420474, LOC107434624,
LOC107433412, LOC107435911, LOC107425129, LOC107418304, LOC107435537, LOC107434357, LOC107412626, LOC107426557, LOC107405067, LOC107411494, LOC107416936, LOC107434068, LOC107434209, LOC107435521, LOC107433156, LOC107419995, LOC107416870, LOC107427103, LOC107415567, LOC107412667, LOC107433597, LOC107426289, LOC107424982, LOC107415452, LOC107412904,
LOC107426948, LOC107425357, LOC107412604, LOC107416830, LOC107427056, LOC107422807, LOC107422627, LOC107434088, LOC107424661, LOC107434921, LOC107430678, LOC107431689, LOC107424717, LOC107407100, LOC107431592, LOC107403803, LOC107404231, LOC107413786, LOC107432073, LOC107425857, LOC107417554, LOC107412229, LOC107407029, LOC107431519, LOC107405638,
LOC107404552, LOC107425391, LOC107432424, LOC107433610, LOC107420885, LOC107426837, LOC107432786, LOC107422719, LOC107404831, LOC107406261, LOC107420653, LOC107419557, LOC107428607, LOC107432711, LOC107418846, LOC107423624, LOC107415985, LOC107426842, LOC107425061, LOC107425016, LOC107435575, LOC107432823, LOC107431239, LOC107418824, LOC107428400,
LOC107434420, LOC107429520, LOC107433808, LOC107406343, LOC107404410, LOC107418802, LOC107429829, LOC107431562, LOC107430034, LOC107418405, LOC107432557, LOC107414439, LOC107411718, LOC107435272, LOC107416591, LOC107405589, LOC107417428, LOC107428735, LOC107429132, LOC107425511, LOC107425760, LOC107403448, LOC107419618, LOC107423357, LOC107421177,
LOC107432122, LOC107404006, LOC107426877, LOC107415129, LOC107410231, LOC107422875, LOC107421309, LOC107419944, LOC107403472, LOC107406321, LOC107410243, LOC107421044, LOC107410336, LOC107412183, LOC107433370, LOC107413226, LOC107428112, LOC107429455, LOC107407035, LOC107416070, LOC107421668, LOC107429505, LOC107416680, LOC107434378, LOC107418465,
LOC107417570, LOC107420244, LOC107421301, LOC107413541, LOC107412776, LOC107417601, LOC107426292, LOC107431301, LOC107406412, LOC107435725, LOC107410791, LOC107432428, TRNAW-CCA, LOC107417319, LOC107404524, LOC107414284, LOC107427627, LOC107404704, LOC107411503, LOC107433751, LOC107424593, LOC107416404, LOC107417574, LOC107434782, LOC107432805,
LOC107405709, LOC107410922, LOC107414156, LOC107434116, LOC107412968, LOC107427222, LOC107412917, LOC107420964, LOC107417953, LOC107413442, LOC107413787, LOC107405321, LOC107435104, LOC107414264, LOC107426361, LOC107412062, LOC107405144, LOC107411848, LOC107414969, LOC107403918, LOC107408097, LOC107435458, LOC107427816, LOC107414102, LOC107405158,
LOC107421854, LOC107429964, LOC107409301, LOC107413404, LOC107418580, LOC107427502, LOC107418757, LOC107433357, LOC107410028, LOC107413768, LOC107423272, LOC107426534, LOC107419581, LOC107420963, LOC107423224, LOC107414166, LOC107410428, LOC107412009, LOC107407063, LOC107407076, LOC107411225, LOC107419091, LOC107403481, LOC107419139, LOC107432623,
LOC107423542, LOC107434259, LOC107411373, LOC107423581, LOC107429469, LOC107403652, LOC107416707, LOC107421771, LOC107406035, LOC107429264, LOC107403891, LOC107422302, LOC107414544, LOC107428541, LOC107429783, LOC107427380, LOC107430001, LOC107432655, LOC107433991, LOC107403627, LOC107429784, LOC107422981, LOC107434878, LOC107412838, LOC107426674,
LOC107430033, LOC107428366, LOC107433910, LOC107405569, LOC107405423, LOC107406188, LOC107412698, LOC107426600, LOC107414162, LOC107435553, LOC107426428, LOC107428213, LOC107433094, LOC107432413, LOC107435758, TRNAI-UAU, LOC107412803, LOC107423260, LOC107427340, LOC107423325, LOC107423546, LOC107407508, LOC107426344, LOC107418334, LOC107430685,
LOC107415098, LOC107419339, LOC107419400, LOC107429699, LOC107405387, LOC107423245, LOC107432918, LOC107412740, LOC107425439, LOC107417096, LOC107429594, LOC107416898, LOC107433901, LOC107404965, LOC107414575, LOC107419709, LOC107435991, LOC107415380, LOC107434855, LOC107428357, LOC107427745, LOC107418892, LOC107405977, LOC107432506, LOC107432527,
LOC107410189, LOC107429919, LOC107403875, LOC107430016, LOC107406069, LOC107422637, LOC107411032, LOC107425136, LOC107423444, LOC107434072, LOC107421303, LOC107414130, LOC107428146, LOC107413874, LOC107403623, LOC107420896, LOC107415197, LOC107421533, LOC107411324, LOC107405357, LOC107407612, LOC107414185, LOC107428200, LOC107414910, LOC107430321,
LOC107421669, LOC107423894, LOC107431720, LOC107420738, LOC107424804, LOC107414384, LOC107411021, LOC107431198, LOC107420059, LOC107418986, LOC107414195, LOC107431405, LOC107434631, LOC107431188, LOC107411958, LOC107418291, LOC107421730, LOC107430259, LOC107411076, LOC107421654, LOC107413769, LOC107403721, LOC107422474, LOC107433051, LOC107404470,
LOC107416567, LOC107425471, LOC107420392, LOC107410702, LOC107405679, LOC107433116, LOC107415596, LOC107405020, LOC107416074, LOC107427962, LOC107404589, LOC107418918, LOC107416059, LOC107429691, LOC107419854, LOC107419699, LOC107404234, LOC107417889, LOC107422847, LOC107421670, LOC107422055, LOC107408029, LOC107414536, LOC107426652, LOC107413571,
LOC107422915, LOC107422401, LOC107434437, LOC107433251, LOC107412761, LOC107421212, LOC107407639, LOC107407335, LOC107419881, LOC107433684, LOC107423968, LOC107416550, LOC107434403, LOC107428808, LOC107425989, LOC107411450, LOC107429004, LOC107431282, LOC107416462, LOC107415411, LOC107418022, LOC107420897, LOC107430149, LOC107430171, LOC107421598,
LOC107406475, LOC107420561, LOC107423753, LOC107425160, LOC107416766, LOC107417035, LOC107422461, LOC107423569, LOC107417323, LOC107412635, LOC107421310, LOC107423652, LOC107417218, LOC107422093, LOC107421787, LOC107434633, LOC107423557, LOC107404105, LOC107410720, LOC107423121, LOC107422015, LOC107420871, LOC107411164, LOC107435699, LOC107432017,
LOC107422586, LOC107420517, LOC107429419, LOC107431187, LOC107429360, LOC107428126, LOC107428018, LOC107406744, LOC107403265, LOC107416476, LOC107427519, LOC107410838, LOC107417887, LOC107407021, LOC107410332, LOC107404833, LOC107425195, LOC107413603, LOC107412560, LOC107413898, LOC107431060, LOC107434789, LOC107406074, LOC107431717, LOC107412753,
LOC107432193, LOC107434387, LOC107432787, LOC107422442, LOC107416145, LOC107428090, LOC107405278, LOC107434061, LOC107412148, LOC107404318, LOC107425000, LOC107410227, LOC107414543, LOC107417755, LOC107427624, LOC107404985, LOC107433733, LOC107406865, LOC107405919, LOC107418439, LOC107404767, LOC107427813, LOC107435714, LOC107405688, LOC107417078,
LOC107433630, LOC107421204, LOC107404079, LOC107433621, LOC107411547, LOC107412661, LOC107424413, LOC107423693, LOC107417518, LOC107425112, LOC107412044, LOC107414394, LOC107427719, LOC107425165, LOC107424629, LOC107423666, LOC107411508, LOC107428019, LOC107417229, LOC107411680, LOC107418725, LOC107422963, LOC107427362, LOC107428741, LOC107415195,
LOC107426040, LOC107411328, LOC107405979, LOC107430000, LOC107426194, LOC107431757, LOC107406327, LOC107435229, LOC107415207, LOC107415526, LOC107420959, LOC107416025, LOC107411484, LOC107427819, LOC107426295, LOC107410968, LOC107423295, LOC107434447, LOC107408991, LOC107412455, LOC107404375, LOC107426719, LOC107411713, LOC107420058, LOC107416835,
LOC107422609, LOC107404999, LOC107412794, LOC107429390, LOC107406882, LOC107404055, LOC107430641, LOC107427621, LOC107413361, LOC107407271, LOC107423506, LOC107435298, LOC107430730, LOC107432827, LOC107415804, LOC107411437, LOC107429272, LOC107434406, LOC107434817, LOC107428237, LOC107418472, LOC107419372, LOC107413298, LOC107426385, LOC107420045
